Organism: Populus trichocarpa
Source: MapMan bin assignment (PLAZA 5.0)

Genes assigned to this bin (1):
- LOC18095326 (uncharacterized LOC18095326)

MapMan bin: RNA processing > RNA modification > pseudouridylation > tRNA pseudouridine synthase (TruB)
Identifier: 16.5.3.2
Parent bin: RNA processing > RNA modification > pseudouridylation
